A KEGG organism pathway
Organism: Variovorax sp. PMC12 (Prokaryotes > Bacteria > Betaproteobacteria > Variovorax)
Projected from a reference pathway through KEGG orthologs, so not all of it need apply to this organism.

## Genes
  mfd (C4F17_06725): transcription-repair coupling factor [K03723; EC 5.6.2.4]
  uvrA (C4F17_22575): excinuclease ABC subunit A [K03701]
  C4F17_28930: excinuclease ABC subunit A [K03701]
  C4F17_02810: excinuclease ABC subunit B [K03702]
  C4F17_00330: excinuclease ABC subunit C [K03703]
  C4F17_09190: ATP-dependent helicase [K03657; EC 5.6.2.4]
  C4F17_10760: DNA helicase II [K03657; EC 5.6.2.4]
  C4F17_16650: ATP-dependent DNA helicase [K03657; EC 5.6.2.4]
  C4F17_10730: DNA polymerase I [K02335; EC 2.7.7.7]
  ligA (C4F17_04375): DNA ligase [K01972; EC 6.5.1.2]
  C4F17_05550: ATP-dependent DNA helicase [K10844; EC 5.6.2.3]

This pathway is Nucleotide excision repair - Variovorax sp. PMC12.
KEGG pathway vam03420
Class: Genetic Information Processing > Replication and repair
